Purine and Pyrimidine Biosynthesis in Arthrobacter agilis 4041
Subsystem of EMBL GEMs Arthrobacter agilis 4041, a genome-scale metabolic model of Arthrobacter agilis 4041. It holds 20 reactions and 22 genes.
The model file names no subsystems; reactions are grouped by the subsystem or pathway that their identifiers have in BiGG, VMH, KEGG or MetaCyc, so a group may be only a fragment of its pathway.

1. Adenylosuccinate synthase, EC 6.3.4.4
   L-Aspartate + GTP + IMP => N6-(1,2-Dicarboxyethyl)-AMP + GDP + 2 H+ + Phosphate  (cytosol)
   Genes: WP_087072779.1

2. Adenylsuccinate lyase, EC 4.3.2.2
   N6-(1,2-Dicarboxyethyl)-AMP <=> AMP + Fumarate  (cytosol)
   Genes: WP_087071777.1

3. Adenylosuccinate lyase, EC 4.3.2.2
   (S)-2-[5-Amino-1-(5-phospho-D-ribosyl)imidazole-4-carboxamido]succinate <=> 5-Amino-1-(5-Phospho-D-ribosyl)imidazole-4-carboxamide + Fumarate  (cytosol)
   Genes: WP_087071777.1

4. Phosphoribosylaminoimidazolecarboxamide formyltransferase, EC 2.1.2.3
   10-Formyltetrahydrofolate + 5-Amino-1-(5-Phospho-D-ribosyl)imidazole-4-carboxamide <=> 5-Formamido-1-(5-phospho-D-ribosyl)imidazole-4-carboxamide + 5,6,7,8-Tetrahydrofolate  (cytosol)
   Genes: WP_087074963.1

5. IMP cyclohydrolase, EC 3.5.4.10
   H2O + IMP <=> 5-Formamido-1-(5-phospho-D-ribosyl)imidazole-4-carboxamide  (cytosol)
   Genes: WP_087074963.1

6. Phosphoribosylglycinamide formyltransferase, EC 2.1.2.2
   10-Formyltetrahydrofolate + N1-(5-Phospho-D-ribosyl)glycinamide <=> N2-Formyl-N1-(5-phospho-D-ribosyl)glycinamide + H+ + 5,6,7,8-Tetrahydrofolate  (cytosol)
   Genes: WP_087074973.1

7. Phosphoribosylformylglycinamidine synthase, EC 6.3.5.3
   ATP + N2-Formyl-N1-(5-phospho-D-ribosyl)glycinamide + L-Glutamine + H2O => ADP + 2-(Formamido)-N1-(5-phospho-D-ribosyl)acetamidine + L-Glutamate + H+ + Phosphate  (cytosol)
   Genes: WP_087072826.1 and WP_087073073.1

8. Phosphoribosylaminoimidazole synthase, EC 6.3.3.1
   ATP + 2-(Formamido)-N1-(5-phospho-D-ribosyl)acetamidine => ADP + 5-amino-1-(5-phospho-D-ribosyl)imidazole + 2 H+ + Phosphate  (cytosol)
   Genes: WP_087074435.1

9. Aspartate carbamoyltransferase, EC 2.1.3.2
   L-Aspartate + Carbamoyl phosphate => N-Carbamoyl-L-aspartate + H+ + Phosphate  (cytosol)
   Genes: WP_087075802.1

10. Dihydroorotase, EC 3.5.2.3
   (S)-Dihydroorotate + H2O <=> N-Carbamoyl-L-aspartate + H+  (cytosol)
   Genes: WP_087075800.1

11. CTP synthase (glutamine), EC 6.3.4.2
   ATP + L-Glutamine + H2O + UTP => ADP + CTP + L-Glutamate + 2 H+ + Phosphate  (cytosol)
   Genes: WP_087073780.1

12. Dihydoorotic acid dehydrogenase (quinone8)
   (S)-Dihydroorotate + Ubiquinone-8 => Orotate + Ubiquinol-8  (cytosol)
   Genes: WP_087075717.1

13. Orotate phosphoribosyltransferase, EC 2.4.2.10
   Orotidine 5'-phosphate + Diphosphate <=> Orotate + 5-Phospho-alpha-D-ribose 1-diphosphate  (cytosol)
   Genes: WP_087072757.1

14. Glutamine phosphoribosyldiphosphate amidotransferase, EC 2.4.2.14
   L-Glutamine + H2O + 5-Phospho-alpha-D-ribose 1-diphosphate => L-Glutamate + Diphosphate + 5-Phospho-beta-D-ribosylamine  (cytosol)
   Genes: WP_087072164.1 or WP_087074437.1

15. Phosphoribosylglycinamide synthase, EC 6.3.4.13
   ATP + Glycine + 5-Phospho-beta-D-ribosylamine <=> ADP + N1-(5-Phospho-D-ribosyl)glycinamide + H+ + Phosphate  (cytosol)
   Genes: WP_087074496.1

16. Dihydroorotic acid (menaquinone-8)
   (S)-Dihydroorotate + Menaquinone 8 => Menaquinol 8 + Orotate  (cytosol)
   Genes: WP_087075717.1

17. IMP dehydrogenase, EC 1.1.1.205
   H2O + IMP + Nicotinamide adenine dinucleotide => H+ + Nicotinamide adenine dinucleotide - reduced + Xanthosine 5'-phosphate  (cytosol)
   Genes: WP_087075730.1 or WP_087076647.1 or (WP_087076328.1 and WP_087076647.1 and WP_087076688.1)

18. GMP synthase, EC 6.3.5.2
   ATP + L-Glutamine + H2O + Xanthosine 5'-phosphate => AMP + L-Glutamate + GMP + 2 H+ + Diphosphate  (cytosol)
   Genes: WP_087076638.1

19. Orotidine-5'-phosphate decarboxylase, EC 4.1.1.23
   H+ + Orotidine 5'-phosphate => CO2 + UMP  (cytosol)
   Genes: WP_087075792.1

20. Phosphoribosylaminoimidazolesuccinocarboxamide synthase, EC 6.3.2.6
   5-amino-1-(5-phospho-D-ribosyl)imidazole-4-carboxylate + L-Aspartate + ATP => (S)-2-[5-Amino-1-(5-phospho-D-ribosyl)imidazole-4-carboxamido]succinate + ADP + H+ + Phosphate  (cytosol)
   Genes: WP_087074498.1

Genes: WP_087071777.1, WP_087072779.1, WP_087074963.1, WP_087075802.1, WP_087073780.1, WP_087075717.1, WP_087075800.1, WP_087074973.1, WP_087072164.1, WP_087074437.1, WP_087076638.1, WP_087075730.1, WP_087076647.1, WP_087076328.1, WP_087076688.1, WP_087075792.1, WP_087072757.1, WP_087074496.1, WP_087074435.1, WP_087074498.1, WP_087072826.1, WP_087073073.1